Menaquinone biosynthesis in Sphingobium subterraneum

Class: Quinol/quinone metabolism. Proteins placed by automatic annotation (unreviewed entries).

Sub-pathway: menaquinol from 1,4-dihydroxy-2-naphthoate
Step 2 of 2: demethylmenaquinone methyltransferase (EC 2.1.1.163); 2-methoxy-6-polyprenyl-1,4-benzoquinol methylase (EC 2.1.1.201). Genes: ubiE (FHS92_002057, A0A841J705)
  a 2-demethylmenaquinol + S-adenosyl-L-methionine = a menaquinol + S-adenosyl-L-homocysteine + H(+) [RHEA:42640]
  a 2-methoxy-6-(all-trans-polyprenyl)benzene-1,4-diol + S-adenosyl-L-methionine = a 5-methoxy-2-methyl-3-(all-trans-polyprenyl)benzene-1,4-diol + S-adenosyl-L-homocysteine + H(+) [RHEA:28286]

Not placed at a step:
Member: 1,4-dihydroxy-2-naphthoyl-CoA synthase (EC 4.1.3.36). Genes: menB (FHS92_001099, A0A841IZ37)
  2-succinylbenzoyl-CoA + H(+) = 1,4-dihydroxy-2-naphthoyl-CoA + H2O [RHEA:26562]
